One subsystem of Photobacterium_phosphoreum_MAG_02_testmultiplegenomes (TheMEMOLab/SalmonMicrobialGenomeAtlas_SMGA), a genome-scale metabolic model of Photobacterium phosphoreum: 13 reactions and 16 genes.
The model file names no subsystems; reactions are grouped by the subsystem or pathway that their identifiers have in BiGG, VMH, KEGG or MetaCyc, so a group may be only a fragment of its pathway.

reaction | equation | compartment | EC | gene rule | PMID
chitobiose N acetylglucosaminohydrolase | H2O + N,N'-diacetylchitobiose → 2 N-Acetyl-D-glucosamine | cytosol | 3.2.1.52 | Photobacterium_phosphoreum_MAG_02__testmultiplegenomes.RAST.CDS.1590 or Photobacterium_phosphoreum_MAG_02__testmultiplegenomes.RAST.CDS.309 or Photobacterium_phosphoreum_MAG_02__testmultiplegenomes.RAST.CDS.4377 | -
ATP N acetyl D glucosamine 6 phosphotransferase | ATP + N-Acetyl-D-glucosamine → H+ + ADP + N-Acetyl-D-glucosamine 6-phosphate | cytosol | 2.7.1.59 | Photobacterium_phosphoreum_MAG_02__testmultiplegenomes.RAST.CDS.264 | -
N Acetyl D glucosamine 6 phosphate amidohydrolase | H2O + N-Acetyl-D-glucosamine 6-phosphate ⇌ Acetate + D-Glucosamine 6-phosphate | cytosol | 3.5.1.25 | Photobacterium_phosphoreum_MAG_02__testmultiplegenomes.RAST.CDS.65 or Photobacterium_phosphoreum_MAG_02__testmultiplegenomes.RAST.CDS.921 | -
D glucosamine 6 phosphate aminohydrolase ketol isomerizing | H2O + D-Glucosamine 6-phosphate → Ammonium + D-Fructose 6-phosphate | cytosol | 3.5.99.6 | Photobacterium_phosphoreum_MAG_02__testmultiplegenomes.RAST.CDS.1592 | -
D Glucosamine 1 phosphate 1 6 phosphomutase | D-Glucosamine 1-phosphate ⇌ D-Glucosamine 6-phosphate | cytosol | 5.4.2.10 | Photobacterium_phosphoreum_MAG_02__testmultiplegenomes.RAST.CDS.4458 | -
N Acetyl D glucosamine 6 phosphate 2 epimerase | N-Acetyl-D-glucosamine 6-phosphate ⇌ N-Acetyl-D-mannosamine 6-phosphate | cytosol | 5.1.3.9 | Photobacterium_phosphoreum_MAG_02__testmultiplegenomes.RAST.CDS.930 | -
N acetylmuramate 6 phosphate hydro lyase N acetyl D glucosamine 6 phosphate forming | H2O + N-acetylmuramate 6-phosphate ⇌ H+ + D-Lactate + N-Acetyl-D-glucosamine 6-phosphate | cytosol | 4.2.1.126 | Photobacterium_phosphoreum_MAG_02__testmultiplegenomes.RAST.CDS.3522 or Photobacterium_phosphoreum_MAG_02__testmultiplegenomes.RAST.CDS.3316 | -
N Acetylneuraminate pyruvate lyase N acetyl D mannosamine forming | N-Acetylneuraminate ⇌ Pyruvate + N-Acetyl-D-mannosamine | cytosol | 2.7.1.59, 4.1.3.3, 4.2.1.66 | Photobacterium_phosphoreum_MAG_02__testmultiplegenomes.RAST.CDS.928 | -
ATP N acyl D mannosamine 6 phosphotransferase | ATP + N-Acetyl-D-mannosamine → H+ + ADP + N-Acetyl-D-mannosamine 6-phosphate | cytosol | 2.7.1.60 | Photobacterium_phosphoreum_MAG_02__testmultiplegenomes.RAST.CDS.931 | -
UDP N acetylmuramate NADP plus oxidoreductase | NADP+ + UDP-N-acetylmuramate ⇌ H+ + NADPH + UDP-N-acetyl-3-O-(1-carboxyvinyl)-D-glucosamine | cytosol | 1.1.1.158, 1.3.1.98 | Photobacterium_phosphoreum_MAG_02__testmultiplegenomes.RAST.CDS.1426 | -
Acetyl CoA D glucosamine 1 phosphate N acetyltransferase | Acetyl-CoA + D-Glucosamine 1-phosphate → H+ + CoA + N-Acetyl-D-glucosamine 1-phosphate | cytosol | 2.3.1.157 | Photobacterium_phosphoreum_MAG_02__testmultiplegenomes.RAST.CDS.2541 and Photobacterium_phosphoreum_MAG_02__testmultiplegenomes.RAST.CDS.2541 | -
UTP N acetyl alpha D glucosamine 1 phosphate uridylyltransferase | UTP + N-Acetyl-D-glucosamine 1-phosphate → Diphosphate + UDP-N-acetyl-D-glucosamine | cytosol | 2.7.7.23 | Photobacterium_phosphoreum_MAG_02__testmultiplegenomes.RAST.CDS.2541 and Photobacterium_phosphoreum_MAG_02__testmultiplegenomes.RAST.CDS.2541 | -
Phosphoenolpyruvate UDP N acetyl D glucosamine 1 carboxyvinyl transferase | Phosphoenolpyruvate + UDP-N-acetyl-D-glucosamine → Phosphate + UDP-N-acetyl-3-O-(1-carboxyvinyl)-D-glucosamine | cytosol | 2.5.1.7 | Photobacterium_phosphoreum_MAG_02__testmultiplegenomes.RAST.CDS.2236 | -

Subsystem: Amino sugar and nucleotide sugar metabolism